Protein homeostasis > proteolysis > metallopeptidase activities > FtsH endopeptidase activities
Chenopodium quinoa, MapMan bin assignment (MapMan store resource 546)

Identifier: 19.4.5.8
Parent bin: Protein homeostasis > proteolysis > metallopeptidase activities
Child terms with annotated genes: Protein homeostasis > proteolysis > metallopeptidase activities > FtsH endopeptidase activities > FtsH mitochondrial protease complexes (8); Protein homeostasis > proteolysis > metallopeptidase activities > FtsH endopeptidase activities > FtsH plastidial protease complexes (8)

Protein homeostasis > proteolysis > metallopeptidase activities > FtsH endopeptidase activities > FtsH mitochondrial protease complexes (8):
aur62006144-ra aur62009133-ra aur62017458-ra aur62009544-ra aur62001758-ra aur62032526-ra aur62039121-ra aur62019344-ra

Protein homeostasis > proteolysis > metallopeptidase activities > FtsH endopeptidase activities > FtsH plastidial protease complexes (8):
aur62001684-ra aur62004729-ra aur62020098-ra aur62024043-ra aur62036891-ra aur62037524-ra aur62040431-ra aur62043386-ra
